Glycine biosynthesis in Wenxinia saemankumensis

Class: Amino-acid biosynthesis. Proteins placed by automatic annotation (unreviewed entries).

Sub-pathway: glycine from L-serine
Step 1 of 1: glycine hydroxymethyltransferase (EC 2.1.2.1). Genes: glyA (SAMN05444417_2172, A0A1M6ETR5)
  (6R)-5,10-methylene-5,6,7,8-tetrahydrofolate + glycine + H2O = (6S)-5,6,7,8-tetrahydrofolate + L-serine [RHEA:15481]
